Organism: Vanilla planifolia
Source: MapMan bin assignment (PLAZA 5.0)

Genes assigned to this bin (2):
- HPP92_007148
- HPP92_009309

MapMan bin: Chromatin organisation > post-translational histone modification > histone lysine methylation > class-IV histone methyltransferase (ATXR)
Identifier: 12.3.3.5
Parent bin: Chromatin organisation > post-translational histone modification > histone lysine methylation
